One subsystem of EMBL GEMs Xenorhabdus innexi HGB1681 deposited as PTA 6826 in the American Type Culture Collection, a genome-scale metabolic model of Xenorhabdus innexi HGB1681 deposited as PTA 6826 in the American Type Culture Collection: 6 reactions and 2 genes.
The model file names no subsystems; reactions are grouped by the subsystem or pathway that their identifiers have in BiGG, VMH, KEGG or MetaCyc, so a group may be only a fragment of its pathway.

1. 4-(2-Aminoethyl)-1,2-benzenediol:oxygen oxidoreductase(deaminating)(flavin-containing), EC 1.4.99.4
   Dopamine + H2O + O2 -> 3,4-Dihydroxyphenylacetaldehyde + Hydrogen peroxide + Ammonium  (periplasm)

2. Cyanate aminohydrolase, EC 4.2.1.104
   Cyanate + 3 H+ + Bicarbonate -> 2 CO2 + Ammonium  (cytosol)
   Genes: WP_086953185.1

3. Nitrate reductase (Ubiquinol-8)
   Ubiquinol-8 [cytosol] + Nitrate [periplasm] -> Ubiquinone-8 [cytosol] + H2O [periplasm] + Nitrite [periplasm]

4. Nitric oxide dioxygenase, EC 1.14.12.17
   Nicotinamide adenine dinucleotide - reduced + 2 Nitric oxide + 2 O2 -> H+ + Nicotinamide adenine dinucleotide + 2 Nitrate  (cytosol)
   Genes: WP_086956069.1

5. Nitric oxide dioxygenase, EC 1.14.12.17
   Nicotinamide adenine dinucleotide phosphate - reduced + 2 Nitric oxide + 2 O2 -> H+ + Nicotinamide adenine dinucleotide phosphate + 2 Nitrate  (cytosol)
   Genes: WP_086956069.1

6. Tyramine:oxygen oxidoreductase(deaminating)(flavin-containing) (periplasm), EC 1.4.99.4
   H2O + O2 + Tyramine -> 4-Hydroxyphenylacetaldehyde + Hydrogen peroxide + Ammonium  (periplasm)

Genes: WP_086953185.1, WP_086956069.1

Subsystem: Nitrogen metabolism